Riboflavin metabolism - Dolichospermum flos-aquae
KEGG pathway dfs00740
Organism: Dolichospermum flos-aquae (Prokaryotes > Bacteria > Cyanobacteriota > Dolichospermum)
Derived from the reference map by orthology, which does not show that the pathway is active here.
Class: Metabolism > Metabolism of cofactors and vitamins

Riboflavin biosynthesis, plants and bacteria, GTP => riboflavin/FMN/FAD (module M00125, partly present)
Step 1: GTP => 2,5-Diamino-6-(5-phospho-D-ribosylamino)pyrimidin-4(3H)-one. GTP + 4 H2O <=> Formate + 2,5-Diamino-6-(5-phospho-D-ribosylamino)pyrimidin-4(3H)-one + 2 Orthophosphate (R00425, EC 3.5.4.25). Catalysed by 3,4-dihydroxy 2-butanone 4-phosphate synthase / GTP cyclohydrolase II: ribA (HGD76_16245).
Step 2: 2,5-Diamino-6-(5-phospho-D-ribosylamino)pyrimidin-4(3H)-one => 5-Amino-6-(5'-phosphoribosylamino)uracil. 2,5-Diamino-6-(5-phospho-D-ribosylamino)pyrimidin-4(3H)-one + H2O <=> 5-Amino-6-(5'-phosphoribosylamino)uracil + Ammonia (R03459, EC 3.5.4.26). Catalysed by diaminohydroxyphosphoribosylaminopyrimidine deaminase / 5-amino-6-(5-phosphoribosylamino)uracil reductase: ribD (HGD76_20740).
Step 3: 5-Amino-6-(5'-phosphoribosylamino)uracil => 5-Amino-6-(5'-phospho-D-ribitylamino)uracil. 5-Amino-6-(5'-phospho-D-ribitylamino)uracil + NADP+ <=> 5-Amino-6-(5'-phosphoribosylamino)uracil + NADPH + H+ (R03458, EC 1.1.1.193). Catalysed by diaminohydroxyphosphoribosylaminopyrimidine deaminase / 5-amino-6-(5-phosphoribosylamino)uracil reductase: ribD.
Step 4: 5-Amino-6-(5'-phospho-D-ribitylamino)uracil => 5-Amino-6-(1-D-ribitylamino)uracil. Reaction R07280. No gene is listed for this step.
Step 5: New starting compound: D-Ribulose 5-phosphate => L-3,4-Dihydroxybutan-2-one 4-phosphate. D-Ribulose 5-phosphate <=> L-3,4-Dihydroxybutan-2-one 4-phosphate + Formate (R07281, EC 4.1.99.12). Catalysed by 3,4-dihydroxy 2-butanone 4-phosphate synthase / GTP cyclohydrolase II: ribA.
Step 6: 5-Amino-6-(1-D-ribitylamino)uracil + L-3,4-Dihydroxybutan-2-one 4-phosphate => 6,7-Dimethyl-8-(D-ribityl)lumazine. 5-Amino-6-(1-D-ribitylamino)uracil + L-3,4-Dihydroxybutan-2-one 4-phosphate <=> 6,7-Dimethyl-8-(D-ribityl)lumazine + 2 H2O + Orthophosphate (R04457, EC 2.5.1.78). Catalysed by 6,7-dimethyl-8-ribityllumazine synthase: HGD76_06720.
Step 7: 6,7-Dimethyl-8-(D-ribityl)lumazine => Riboflavin. 2 6,7-Dimethyl-8-(D-ribityl)lumazine <=> Riboflavin + 5-Amino-6-(1-D-ribitylamino)uracil (R00066, EC 2.5.1.9). Catalysed by riboflavin synthase: HGD76_17335.
Step 8: Riboflavin => FMN. ATP + Riboflavin <=> ADP + FMN (R00549, EC 2.7.1.26). Catalysed by riboflavin kinase / FMN adenylyltransferase: HGD76_15250.
Step 9: FMN => FAD. ATP + FMN <=> Diphosphate + FAD (R00161, EC 2.7.7.2). Catalysed by riboflavin kinase / FMN adenylyltransferase: HGD76_15250.

Further reactions
Dimethylallyl phosphate + Reduced FMN => Prenylated FMNH2. Dimethylallyl phosphate + Reduced FMN <=> Prenylated FMNH2 + Orthophosphate (R11225, EC 2.5.1.129). Catalysed by flavin prenyltransferase: HGD76_23095.
FMN => Reduced FMN. Reduced FMN + NADP+ <=> FMN + NADPH + H+ (R05706, EC 1.5.1.38). Catalysed by FMN reductase: ssuE (HGD76_00715).
Dimethylallyl diphosphate => Dimethylallyl phosphate. Dimethylallyl diphosphate + H2O <=> Dimethylallyl phosphate + Orthophosphate (R12896, EC 3.6.1.-). Catalysed by ADP-ribose diphosphatase: HGD76_14945.

Compounds on the reference map, across all species
FAD; GTP; FMN; D-Ribulose 5-phosphate; Dimethylallyl diphosphate; Riboflavin; Ribitol; Reduced riboflavin; 5-Amino-6-(5'-phosphoribosylamino)uracil; 2,5-Diamino-6-(5-phospho-D-ribosylamino)pyrimidin-4(3H)-one; FADH2; Prenol; Lumichrome; Reduced FMN; Dimethylbenzimidazole; 6,7-Dimethyl-8-(D-ribityl)lumazine; 5-Amino-6-(5'-phospho-D-ribitylamino)uracil; 5-Amino-6-(1-D-ribitylamino)uracil; 7-Hydroxy-6-methyl-8-ribityllumazine; L-3,4-Dihydroxybutan-2-one 4-phosphate; 2-Amino-5-formylamino-6-(5-phospho-D-ribosylamino)pyrimidin-4(3H)-one; 2,5-Diamino-6-(5-phospho-D-ribitylamino)pyrimidin-4(3H)-one; Dimethylallyl phosphate; Prenylated FMNH2

Related pathways
Pentose phosphate pathway; Pentose and glucuronate interconversions; Purine metabolism; Porphyrin metabolism; Terpenoid backbone biosynthesis
